Malonyl-CoA biosynthesis in Caldisalinibacter kiritimatiensis

Class: Lipid metabolism. Proteins placed by automatic annotation (unreviewed entries).

Sub-pathway: malonyl-CoA from acetyl-CoA
Step 1 of 1: biotin carboxylase (EC 6.3.4.14). Genes: L21TH_0954 (R1CQR1)
  N(6)-biotinyl-L-lysyl-[protein] + hydrogencarbonate + ATP = N(6)-carboxybiotinyl-L-lysyl-[protein] + ADP + phosphate + H(+) [RHEA:13501]
Step 1 of 1: acetyl-CoA carboxytransferase (EC 2.1.3.15). Genes: accA (L21TH_0956, R1AV17), accD (L21TH_0955, R1AWK4)
  N(6)-carboxybiotinyl-L-lysyl-[protein] + acetyl-CoA = N(6)-biotinyl-L-lysyl-[protein] + malonyl-CoA [RHEA:54728]
